Pathway: Asthma - Apodemus sylvaticus (European woodmouse)
KEGG pathway asyl05310
Organism: Apodemus sylvaticus (European woodmouse) (Eukaryotes > Animals > Mammals > Rodents)
Genes are placed on KEGG's reference pathway by orthology. The organism may not use every step.
Class: Human Diseases > Immune disease

Asthma is a complex syndrome with many clinical phenotypes in both adults and children. Its major characteristics include a variable degree of airflow obstruction, bronchial hyperresponsiveness, and airway inflammation. Inhaled allergens encounter antigen presenting cells (APC) that line the airway. Upon recognition of the antigen and activation by APC, naive T cells differentiate into TH2 cells. Activated TH2 stimulate the formation of IgE by B cells. IgE molecules bind to IgE receptors located on mast cells. The crosslinking of mast-cell-bound IgE by allergens leads to the release of biologically active mediators (histamine, leukotrienes) by means of degranulation and, so, to the immediate symptoms of allergy. Mast cells also release chemotactic factors that contribute to the recruitment of inflammatory cells, particularly eosinophils, whose proliferation and differentiation from bone marrow progenitors is promoted by IL-5. The activation of eosinophils leads to release of toxic granules and oxygen free radicals that lead to tissue damage and promote the development of chronic inflammation.

## Interactions and regulation (reference wiring, genes placed by orthology)
  127669415 [MHC2] group (127669415 [MHC2], 127669417 [MHC2], 127669418 [MHC2], 127669419 [MHC2], 127669420 [MHC2], 127669421 [MHC2]) activates 127690734 [TRAV].
  Cd40lg activates Cd40.

## Genes
  Tnf (127669947): tumor necrosis factor superfamily, member 2 [K03156]
  Cd40 (127686254): tumor necrosis factor receptor superfamily member 5 [K03160]
  Cd40lg (127675403): tumor necrosis factor ligand superfamily member 5 [K03161]
  127694440: interleukin 3 [K04736]
  Il5 (127695270): interleukin 5 [K05428]
  Il4 (127695269): interleukin 4 [K05430]
  Il9 (127665210): interleukin 9 [K05432]
  Il13 (127695272): interleukin 13 [K05435]
  Il10 (127697868): interleukin 10 [K05443]
  127669415: HLA class II histocompatibility antigen, DO beta chain isoform X1 [K06752]
  127669417: H-2 class II histocompatibility antigen, A-D beta chain-like [K06752]
  127669418: H-2 class II histocompatibility antigen, I-E beta chain [K06752]
  127669419: H-2 class II histocompatibility antigen, A-K alpha chain [K06752]
  127669420: H-2 class II histocompatibility antigen, E-U alpha chain [K06752]
  127669421: H-2 class II histocompatibility antigen, I-E beta chain-like [K06752]
  Fcer1g (127697013): (RefSeq) high affinity immunoglobulin epsilon receptor subunit gamma [K07983]
  Fcer1a (127697657): high affinity immunoglobulin epsilon receptor subunit alpha [K08089]
  Ms4a2 (127689979): high affinity immunoglobulin epsilon receptor subunit beta [K08090]
  127690734: T cell receptor alpha chain V region [K10784]
  Prg2 (127685546): bone marrow proteoglycan [K10786]
  Epx (127694011): eosinophil peroxidase [K10788; EC 1.11.1.7]
  127693879: C-C motif chemokine 11 [K16597]
